# Cell wall organisation > cutin and suberin > export > suberin/cutin lipid exporter (DSO)

Organism: Oryza brachyantha
Source: MapMan bin assignment (PLAZA 5.0)

Genes assigned to this bin (2):
- LOC102709205 (ABC transporter G family member 11-like)
- LOC102717335 (ABC transporter G family member 11-like)

Identifier: 21.9.4.1
Parent bin: Cell wall organisation > cutin and suberin > export
